Curcumin Degradation (SMP0460698, PW479279)

Organism: Escherichia coli (strain SMS-3-5 / SECEC)
Category: Metabolite Pathway / Metabolic
Propagated by homology from SMP0001910

Description
Curcumin is metabolized by being reduced through a NADPH dependent curcumin reductase resulting in a dihydrocurcumin. This compound is then reduced again through a NADPH-dependent dihydrocurcumin reductase resulting in a tetrahydrocurcumin. It is not know yet how this compound enters E.coli

Compounds and other labels in the diagram
Curcumin; Dihydrocurcumin; Hydrogen Ion; NADP; NADPH; Tetrahydrocurcumin